A KEGG organism pathway
Organism: Euwallacea fornicatus (polyphagous shot-hole borer) (Eukaryotes > Animals > Insects > Coleoptera)
The steps and any description are KEGG's general ones. This genome's genes are matched to them by orthology.
Only part of this genome's gene assignments is listed here.

Interactions and regulation (reference wiring, genes placed by orthology)
- Key: -> activation, -| inhibition, => induced expression, =| repressed expression, --- binding, -+- dissociation, ..> indirect effect, -/- lost interaction, ... state change.
- Cbp80 --- Cbp20; Upf1
- Cpsf5 --- Cpsf6
- cbc --- 136340712 [PCF11]
- the complex of Fip1 + Cpsf73 + CPSF2 + CPSF1 + Cpsf4 --- the complex of Wdr33 + Wdr82 + 136347839 [PPP1C] + Ssu72
- Sym --- the complex of CstF50 + CstF64 + su(f)
- Hrb27C/msi/Rbp6 --- pAbp/136341627 [PABPC]
- eRF1 --- the complex of Upf1 + Upf2 + 136349104 [UPF3]
- the complex of Upf1 + Upf2 + 136349104 [UPF3] --- eRF3
- eRF3 --- pAbp/136341627 [PABPC]
- nonC --- mts group (mts, tws, wdb, wrd, Pp2A-29B, 136350343 [PPP2R1], 136342068 [PPP2R3], 136345333 [PPP2R3]); 136344155 [SMG7]
- nonC -> Upf1 (phosphorylation, binding/association)
- 136344155 [SMG7] --- Smg5; Upf1
- Smg5 --- Upf1
- mts group --- Smg5; Smg6
- Smg6 --- Upf1
- HBS1 --- pelo

Genes
- Rnmt (136344136): mRNA (guanine-N7-)-methyltransferase [K00565; EC 2.1.1.56]
- eRF1 (136345840): peptide chain release factor subunit 1 [K03265]
- eRF3 (136340352): peptide chain release factor subunit 3 [K03267]
- Pp2A-29B (136340815): serine/threonine-protein phosphatase 2A regulatory subunit A [K03456]
- 136350343: serine/threonine-protein phosphatase 2A regulatory subunit A [K03456]
- tws (136342676): serine/threonine-protein phosphatase 2A regulatory subunit B [K04354]
- mts (136347362): serine/threonine-protein phosphatase 2A catalytic subunit [K04382; EC 3.1.3.16]
- Sym (136344011): symplekin [K06100]
- 136347839: FK506-binding protein 59-like [K06269; EC 3.1.3.16]
- pelo (136342442): protein pelota [K06965]
- nonC (136346302): serine/threonine-protein kinase SMG1 [K08873; EC 2.7.11.1]
- Smg6 (136342230): protein SMG6 [K11124; EC 3.1.-.-]
- Smg5 (136339591): protein SMG5 [K11125]
- 136342068: serine/threonine-protein phosphatase 2A regulatory subunit B'' subunit gamma-like [K11583]
- 136345333: serine/threonine-protein phosphatase 2A regulatory subunit B'' subunit alpha-like isoform X1 [K11583]
- wdb (136343855): serine/threonine-protein phosphatase 2A regulatory subunit B' [K11584]
- wrd (136349926): serine/threonine-protein phosphatase 2A regulatory subunit B' [K11584]
- Hel25E (136350913): ATP-dependent RNA helicase UAP56/SUB2 [K12812; EC 5.6.2.7]
- tsu (136341608): RNA-binding protein 8A [K12876]
- mago (136346966): protein mago nashi [K12877]
- Ref1 (136349576): THO complex subunit 4 [K12881]
- Cbp80 (136345366): nuclear cap-binding protein subunit 1 [K12882]
- Cbp20 (136344269): nuclear cap-binding protein subunit 2 [K12883]
- 136339790: ATP-dependent RNA helicase [K13025; EC 5.6.2.7]
- 136349562: RNA-binding protein FUS [K13098]
- Pnn (136340097): pinin [K13114]
- 136341627: polyadenylate-binding protein [K13126]
- pAbp (136350740): polyadenylate-binding protein [K13126]
- mRNA-cap (136349184): mRNA-capping enzyme [K13917; EC 2.7.7.50, 3.6.1.74]
- Nxt1 (136347709): NTF2-related export protein 1/2 [K14285]
- Pym (136339873): partner of Y14 and mago [K14294]
- 136347315: protein CASC3 [K14323]
- Bin1 (136343029): histone deacetylase complex subunit SAP18 [K14324]
- RnpS1 (136350982): RNA-binding protein with serine-rich domain 1 [K14325]
- Upf1 (136343700): regulator of nonsense transcripts 1 [K14326; EC 5.6.2.5, 5.6.2.3]
- Upf2 (136346261): regulator of nonsense transcripts 2 [K14327]
- 136349104: regulator of nonsense transcripts 3 [K14328]
- hrg (136344635): poly(A) polymerase [K14376; EC 2.7.7.19]
- Pabp2 (136341645): polyadenylate-binding protein 2 [K14396]
- Cpsf5 (136339290): cleavage and polyadenylation specificity factor subunit 5 [K14397]
- Cpsf6 (136343634): cleavage and polyadenylation specificity factor subunit 6/7 [K14398]
- cbc (136341610): polyribonucleotide 5'-hydroxyl-kinase [K14399; EC 2.7.1.78]
- 136340712: polyadenylation and cleavage factor homolog 11-like isoform X1 [K14400]
- CPSF1 (136346295): cleavage and polyadenylation specificity factor subunit 1 [K14401]
- CPSF2 (136338974): cleavage and polyadenylation specificity factor subunit 2 [K14402]
- Cpsf73 (136343169): cleavage and polyadenylation specificity factor subunit 3 [K14403; EC 3.1.27.-]
- Cpsf4 (136344750): cleavage and polyadenylation specificity factor subunit 4 [K14404]
- Fip1 (136338960): pre-mRNA 3'-end-processing factor FIP1 [K14405]
- CstF50 (136348767): cleavage stimulation factor subunit 1 [K14406]
- CstF64 (136340523): cleavage stimulation factor subunit 2 [K14407]
- su(f) (136342632): cleavage stimulation factor subunit 3 [K14408]
- 136344155: protein SMG7 [K14409]
- Hrb27C (136345469): RNA-binding protein Musashi [K14411]
- msi (136345970): RNA-binding protein Musashi [K14411]
- Rbp6 (136348651): RNA-binding protein Musashi [K14411]
- HBS1 (136346830): elongation factor 1 alpha-like protein [K14416]
- Wdr82 (136349075): COMPASS component SWD2 [K14962]
- Wdr33 (136349650): polyadenylation factor subunit 2 [K15542]
- Ssu72 (136349655): RNA polymerase II subunit A C-terminal domain phosphatase SSU72 [K15544; EC 3.1.3.16]
- Dbp80 (136341938): ATP-dependent RNA helicase DDX19/DBP5 [K18655; EC 5.6.2.7]
- Gle1 (136342584): nucleoporin GLE1 [K18723]
- 136347625: TAR DNA-binding protein 43 [K23600]

The pathway described above: mRNA surveillance pathway - Euwallacea fornicatus (polyphagous shot-hole borer)
KEGG pathway efor03015
Class: Genetic Information Processing > Translation
